Predicted complex ZNF492-ZNF675
Organism: Homo sapiens
Complex Portal accession: CPX-12985

Components:
ZNF675 (Zinc finger protein 675, UniProt Q8TD23)
ZNF492 (Zinc finger protein 492, UniProt Q9P255)

hu.MAP: huMAP3_05436.1
Evidence: machine learning method evidence used in automatic assertion (ECO:0008004)